Organism: Triticum turgidum
Source: MapMan bin assignment (PLAZA 5.0)

Genes assigned to this bin (3):
- TRITD7Av1G150490
- TRITD7Bv1G109890
- TRITD2Bv1G055680

MapMan bin: RNA processing > pre-mRNA splicing > spliceosome assembly and disassembly > RNA helicase activities > RNA helicase (Prp5)
Identifier: 16.2.7.1.2
Parent bin: RNA processing > pre-mRNA splicing > spliceosome assembly and disassembly > RNA helicase activities
